L-leucine biosynthesis in Aequorivita aquimaris

Class: Amino-acid biosynthesis. Proteins placed by automatic annotation (unreviewed entries).

Sub-pathway: L-leucine from 3-methyl-2-oxobutanoate
Step 4 of 4: branched-chain-amino-acid transaminase (EC 2.6.1.42). Genes: LS48_09200 (A0A137RGW0)
  L-isoleucine + 2-oxoglutarate = (S)-3-methyl-2-oxopentanoate + L-glutamate [RHEA:24801]
  L-valine + 2-oxoglutarate = 3-methyl-2-oxobutanoate + L-glutamate [RHEA:24813]
  L-leucine + 2-oxoglutarate = 4-methyl-2-oxopentanoate + L-glutamate [RHEA:18321]
